A KEGG organism pathway
Organism: Propioniciclava coleopterorum (Prokaryotes > Bacteria > Actinomycetota > Propioniciclava)
Projected from a reference pathway through KEGG orthologs, so not all of it need apply to this organism.
Only part of this genome's gene assignments is listed here.

Reaction sequence 1 (genes listed for only part of it):
(1) Chorismate <=> Prephenate (R01715, EC 5.4.99.5). Catalysed by chorismate mutase: G7070_02530.
(2) Prephenate => Phenylpyruvate. Prephenate <=> Phenylpyruvate + H2O + CO2 (R01373, EC 4.2.1.51). Catalysed by prephenate dehydratase: pheA (G7070_09305).
(3) Phenylpyruvate <=> L-Phenylalanine. Reaction R00694.

Further reactions:
* Shikimate 3-phosphate <=> 5-O-(1-Carboxyvinyl)-3-phosphoshikimate. Phosphoenolpyruvate + Shikimate 3-phosphate <=> Orthophosphate + 5-O-(1-Carboxyvinyl)-3-phosphoshikimate (R03460, EC 2.5.1.19). Catalysed by 3-phosphoshikimate 1-carboxyvinyltransferase: aroA (G7070_14825).
* 5-O-(1-Carboxyvinyl)-3-phosphoshikimate => Chorismate. 5-O-(1-Carboxyvinyl)-3-phosphoshikimate <=> Chorismate + Orthophosphate (R01714, EC 4.2.3.5). Catalysed by chorismate synthase: aroC (G7070_16430).
* Anthranilate <=> N-(5-Phospho-D-ribosyl)anthranilate. N-(5-Phospho-D-ribosyl)anthranilate + Diphosphate <=> Anthranilate + 5-Phospho-alpha-D-ribose 1-diphosphate (R01073, EC 2.4.2.18). Catalysed by anthranilate phosphoribosyltransferase: trpD (G7070_12410).
* N-(5-Phospho-D-ribosyl)anthranilate <=> 1-(2-Carboxyphenylamino)-1-deoxy-D-ribulose 5-phosphate (R03509, EC 5.3.1.24). Catalysed by phosphoribosyl isomerase A: priA (G7070_16645).
* Indoleglycerol phosphate <=> L-Tryptophan. L-Serine + Indoleglycerol phosphate <=> L-Tryptophan + D-Glyceraldehyde 3-phosphate + H2O (R02722, EC 4.2.1.20). Catalysed by tryptophan synthase beta chain: trpB (G7070_16745).
* L-Arogenate => L-Phenylalanine. L-Arogenate <=> L-Phenylalanine + H2O + CO2 (R00691, EC 4.2.1.51). Catalysed by prephenate dehydratase: pheA.
* Indoleglycerol phosphate <=> Indole. Indoleglycerol phosphate <=> Indole + D-Glyceraldehyde 3-phosphate (R02340, EC 4.2.1.20). Catalysed by tryptophan synthase beta chain: trpB.
* Indole => L-Tryptophan. L-Serine + Indole <=> L-Tryptophan + H2O (R00674, EC 4.2.1.20). Catalysed by tryptophan synthase beta chain: trpB.

Name of this pathway: Phenylalanine, tyrosine and tryptophan biosynthesis - Propioniciclava coleopterorum
KEGG pathway prv00400
Class: Metabolism > Amino acid metabolism

Modules complete in this genome:
* Shikimate pathway, phosphoenolpyruvate + erythrose-4P => chorismate (M00022)
* Phenylalanine biosynthesis, chorismate => phenylpyruvate => phenylalanine (M00024)
* Tyrosine biosynthesis, chorismate => HPP => tyrosine (M00025)
